Ubiquinone biosynthesis in Erysiphe pulchra

Class: Cofactor biosynthesis. Proteins placed by automatic annotation (unreviewed entries).

Member: 3-demethylubiquinol 3-O-methyltransferase (EC 2.1.1.64); polyprenyldihydroxybenzoate methyltransferase (EC 2.1.1.114). Genes: COQ3 (EPUL_004518, A0A2S4Q141)
  a 3-demethylubiquinol + S-adenosyl-L-methionine = a ubiquinol + S-adenosyl-L-homocysteine + H(+) [RHEA:44380]
  a 3-demethylubiquinone + S-adenosyl-L-methionine = a ubiquinone + S-adenosyl-L-homocysteine [RHEA:81215]
  a 3,4-dihydroxy-5-(all-trans-polyprenyl)benzoate + S-adenosyl-L-methionine = a 4-hydroxy-3-methoxy-5-(all-trans-polyprenyl)benzoate + S-adenosyl-L-homocysteine + H(+) [RHEA:44452]
Member: 3-demethoxyubiquinol 3-hydroxylase (EC 1.14.99.60). Genes: COQ7 (EPUL_001895, A0A2S4PUT9)
  a 5-methoxy-2-methyl-3-(all-trans-polyprenyl)benzene-1,4-diol + AH2 + O2 = a 3-demethylubiquinol + A + H2O [RHEA:50908]
Member: 4-hydroxy-3-methoxy-5-polyprenylbenzoate decarboxylase (EC 4.1.1.130). Genes: COQ4 (EPUL_000311, A0A2S4Q0D8)
  a 4-hydroxy-3-methoxy-5-(all-trans-polyprenyl)benzoate + H(+) = a 2-methoxy-6-(all-trans-polyprenyl)phenol + CO2 [RHEA:81179]
Member: 4-hydroxy-3-polyprenylbenzoate 5-hydroxylase (EC 1.14.15.45); 2-methoxy-6-polyprenylphenol 4-hydroxylase (EC 1.14.15.46). Genes: COQ6 (EPUL_000691, A0A2S4Q0K1)
  a 4-hydroxy-3-(all-trans-polyprenyl)benzoate + 2 reduced [2Fe-2S]-[ferredoxin] + O2 + 2 H(+) = a 3,4-dihydroxy-5-(all-trans-polyprenyl)benzoate + 2 oxidized [2Fe-2S]-[ferredoxin] + H2O [RHEA:81195]
  a 2-methoxy-6-(all-trans-polyprenyl)phenol + 2 reduced [2Fe-2S]-[ferredoxin] + O2 + 2 H(+) = a 2-methoxy-6-(all-trans-polyprenyl)benzene-1,4-diol + 2 oxidized [2Fe-2S]-[ferredoxin] + H2O [RHEA:81183]
Other members. Genes: EPUL_000023 (A0A2S4Q216)
